5-phospho-alpha-D-ribose 1-diphosphate biosynthesis in Arthrobacter echini

Class: Metabolic intermediate biosynthesis. Proteins placed by automatic annotation (unreviewed entries).

Sub-pathway: 5-phospho-alpha-D-ribose 1-diphosphate from D-ribose 5-phosphate (route I)
Step 1 of 1: ribose-phosphate diphosphokinase (EC 2.7.6.1). Genes: prs (E8P82_03200, A0A4S5E868), prs (FQ377_08280, A0A5D0XRF4)
  D-ribose 5-phosphate + ATP = 5-phospho-alpha-D-ribose 1-diphosphate + AMP + H(+) [RHEA:15609]
